# RNA biosynthesis > RNA polymerase II-dependent transcription > transcription co-activation > MEDIATOR complex > regulatory kinase module

Organism: Sorghum bicolor
Source: MapMan bin assignment (PLAZA 5.0)

RNA biosynthesis > RNA polymerase II-dependent transcription > transcription co-activation > MEDIATOR complex > regulatory kinase module > component MED12 (1):
LOC8059520

RNA biosynthesis > RNA polymerase II-dependent transcription > transcription co-activation > MEDIATOR complex > regulatory kinase module > component MED13 (1):
- LOC8065361 (mediator of RNA polymerase II transcription subunit 13)

RNA biosynthesis > RNA polymerase II-dependent transcription > transcription co-activation > MEDIATOR complex > regulatory kinase module > component CDK8 (1):
LOC8086278

RNA biosynthesis > RNA polymerase II-dependent transcription > transcription co-activation > MEDIATOR complex > regulatory kinase module > component CycC (1):
- LOC8054773 (cyclin-C1-1)

Identifier: 15.3.4.4.4
Parent bin: RNA biosynthesis > RNA polymerase II-dependent transcription > transcription co-activation > MEDIATOR complex
Child terms with annotated genes: RNA biosynthesis > RNA polymerase II-dependent transcription > transcription co-activation > MEDIATOR complex > regulatory kinase module > component MED12 (1); RNA biosynthesis > RNA polymerase II-dependent transcription > transcription co-activation > MEDIATOR complex > regulatory kinase module > component MED13 (1); RNA biosynthesis > RNA polymerase II-dependent transcription > transcription co-activation > MEDIATOR complex > regulatory kinase module > component CDK8 (1); RNA biosynthesis > RNA polymerase II-dependent transcription > transcription co-activation > MEDIATOR complex > regulatory kinase module > component CycC (1)
